Tricarboxylic acid cycle in Parabacteroides goldsteinii dnLKV18

Class: Carbohydrate metabolism. Proteins placed by automatic annotation (unreviewed entries).

Sub-pathway: (S)-malate from fumarate
Step 1 of 1: fumarate hydratase (EC 4.2.1.2). Genes: fumC (C803_05723, S0GH73)
  (S)-malate = fumarate + H2O [RHEA:12460]

Sub-pathway: isocitrate from oxaloacetate
Step 1 of 2: citrate synthase (unknown stereospecificity) (EC 2.3.3.16); citrate (Si)-synthase (EC 2.3.3.1). Genes: C803_01392 (S0GUG3)
  oxaloacetate + acetyl-CoA + H2O = citrate + CoA + H(+) [RHEA:16845]
Step 2 of 2: aconitate hydratase (EC 4.2.1.3). Genes: C803_01394 (S0GTE9)
  citrate = D-threo-isocitrate [RHEA:10336]

Sub-pathway: succinate from succinyl-CoA (ligase route)
Step 1 of 1: succinate--CoA ligase (ADP-forming) (EC 6.2.1.5); succinate--CoA ligase (GDP-forming) (EC 6.2.1.4). Genes: sucC (C803_00706, S0GMT8), sucD (C803_00707, S0GUQ0)
  succinate + ATP + CoA = succinyl-CoA + ADP + phosphate [RHEA:17661]
  GTP + succinate + CoA = succinyl-CoA + GDP + phosphate [RHEA:22120]
